Pathway: Pantothenate and CoA biosynthesis - Candidatus Andeanibacterium colombiense
KEGG pathway acob00770
Organism: Candidatus Andeanibacterium colombiense (Prokaryotes > Bacteria > Alphaproteobacteria > Andeanibacterium)
Derived from the reference map by orthology, which does not show that the pathway is active here.
Class: Metabolism > Metabolism of cofactors and vitamins

Coenzyme A biosynthesis, pantothenate => CoA (module M00120, complete in this genome):
Step 1: Pantothenate => D-4'-Phosphopantothenate. ATP + Pantothenate <=> ADP + D-4'-Phosphopantothenate (R03018, EC 2.7.1.33). Catalysed by type III pantothenate kinase: P0Y56_01240.
Step 2: D-4'-Phosphopantothenate => (R)-4'-Phosphopantothenoyl-L-cysteine. CTP + D-4'-Phosphopantothenate + L-Cysteine <=> CMP + Diphosphate + (R)-4'-Phosphopantothenoyl-L-cysteine (R04231, EC 6.3.2.5). Catalysed by phosphopantothenoylcysteine decarboxylase / phosphopantothenate---cysteine ligase: P0Y56_08200.
Step 3: (R)-4'-Phosphopantothenoyl-L-cysteine => Pantetheine 4'-phosphate. (R)-4'-Phosphopantothenoyl-L-cysteine <=> Pantetheine 4'-phosphate + CO2 (R03269, EC 4.1.1.36). Catalysed by phosphopantothenoylcysteine decarboxylase / phosphopantothenate---cysteine ligase: P0Y56_08200.
Step 4: Pantetheine 4'-phosphate <=> Dephospho-CoA. ATP + Pantetheine 4'-phosphate <=> Diphosphate + Dephospho-CoA (R03035, EC 2.7.7.3). Catalysed by pantetheine-phosphate adenylyltransferase: coaD (P0Y56_02235).
Step 5: Dephospho-CoA => CoA. ATP + Dephospho-CoA <=> ADP + CoA (R00130, EC 2.7.1.24). Catalysed by dephospho-CoA kinase: coaE (P0Y56_10615).

Pantothenate biosynthesis, valine/L-aspartate => pantothenate (module M00119, partly present):
Step 1: L-Valine <=> 3-Methyl-2-oxobutanoic acid. L-Valine + 2-Oxoglutarate <=> 3-Methyl-2-oxobutanoic acid + L-Glutamate (R01214, EC 2.6.1.42). Catalysed by branched-chain amino acid aminotransferase: P0Y56_04015.
Step 2: 3-Methyl-2-oxobutanoic acid => 2-Dehydropantoate. 5,10-Methylenetetrahydrofolate + 3-Methyl-2-oxobutanoic acid + H2O <=> Tetrahydrofolate + 2-Dehydropantoate (R01226, EC 2.1.2.11). Catalysed by 3-methyl-2-oxobutanoate hydroxymethyltransferase: panB (P0Y56_02415).
Step 3: 2-Dehydropantoate <=> (R)-Pantoate. (R)-Pantoate + NADP+ <=> 2-Dehydropantoate + NADPH + H+ (R02472, EC 1.1.1.169). Catalysed by 2-dehydropantoate 2-reductase: P0Y56_15150, P0Y56_16595.
Step 4: New starting compound: L-Aspartate => beta-Alanine. Reaction R00489. No gene is listed for this step.
Step 5: (R)-Pantoate + beta-Alanine => Pantothenate. ATP + (R)-Pantoate + beta-Alanine <=> AMP + Diphosphate + Pantothenate (R02473, EC 6.3.2.1). Catalysed by pantoate--beta-alanine ligase: panC (P0Y56_11160).

Further reactions:
3-Aminopropanal => beta-Alanine. 3-Aminopropanal + NAD+ + H2O <=> beta-Alanine + NADH + H+ (R00904, EC 1.2.1.3). Catalysed by aldehyde dehydrogenase (NAD+): P0Y56_05795, P0Y56_13040, P0Y56_13905, P0Y56_15920, P0Y56_16330.
Pantetheine 4'-phosphate <=> Dephospho-CoA. Dephospho-CoA + H2O <=> Pantetheine 4'-phosphate + AMP (R03036, EC 3.6.1.9). Catalysed by nucleoside triphosphate diphosphatase: mazG (P0Y56_01545).
CoA + Apo-[acyl-carrier protein] => Acyl-carrier protein + Adenosine 3',5'-bisphosphate. CoA + Apo-[acyl-carrier protein] <=> Adenosine 3',5'-bisphosphate + Acyl-carrier protein (R01625, EC 2.7.8.7). Catalysed by holo-[acyl-carrier protein] synthase: acpS (P0Y56_04530), acpS (P0Y56_09375).
Pyruvate => (S)-2-Acetolactate. (S)-2-Acetolactate + CO2 <=> 2 Pyruvate (R00226, EC 2.2.1.6). Catalysed by acetolactate synthase I/II/III large subunit: P0Y56_00305, ilvB (P0Y56_02275); acetolactate synthase I/III small subunit: ilvN (P0Y56_02280).
(S)-2-Acetolactate => (R)-2,3-Dihydroxy-3-methylbutanoate. (R)-2,3-Dihydroxy-3-methylbutanoate + NADP+ <=> (S)-2-Acetolactate + NADPH + H+ (R04439, EC 1.1.1.86). Catalysed by ketol-acid reductoisomerase: ilvC (P0Y56_02285).
(R)-2,3-Dihydroxy-3-methylbutanoate => 3-Methyl-2-oxobutanoic acid. (R)-2,3-Dihydroxy-3-methylbutanoate <=> 3-Methyl-2-oxobutanoic acid + H2O (R04441, EC 4.2.1.9). Catalysed by dihydroxy-acid dehydratase: ilvD (P0Y56_00930), P0Y56_07855.
3-Ureidopropionate => beta-Alanine. 3-Ureidopropionate + H2O <=> beta-Alanine + CO2 + Ammonia (R00905, EC 3.5.1.6). Catalysed by beta-ureidopropionase / N-carbamoyl-L-amino-acid hydrolase: P0Y56_15025.
Pantetheine => Pantetheine 4'-phosphate. ATP + Pantetheine <=> ADP + Pantetheine 4'-phosphate (R02971, EC 2.7.1.33). Catalysed by type III pantothenate kinase: P0Y56_01240.
N-((R)-Pantothenoyl)-L-cysteine => (R)-4'-Phosphopantothenoyl-L-cysteine. ATP + N-((R)-Pantothenoyl)-L-cysteine <=> ADP + (R)-4'-Phosphopantothenoyl-L-cysteine (R04391, EC 2.7.1.33). Catalysed by type III pantothenate kinase: P0Y56_01240.

Modules complete in this genome:
Valine/isoleucine biosynthesis, pyruvate => valine / 2-oxobutanoate => isoleucine (M00019)
Coenzyme A biosynthesis, pantothenate => CoA (M00120)
